A KEGG organism pathway
Organism: Paramisgurnus dabryanus (large-scale loach) (Eukaryotes > Animals > Fishes > Cypriniformes)
Derived from the reference map by orthology, which does not show that the pathway is active here.

Reaction sequence 1
Step 1: 3-Phospho-D-glycerate <=> 3-Phosphonooxypyruvate. 3-Phospho-D-glycerate + NAD+ <=> 3-Phosphonooxypyruvate + NADH + H+ (R01513, EC 1.1.1.95). Catalysed by D-3-phosphoglycerate dehydrogenase / 2-oxoglutarate reductase: phgdh (135733562).
Step 2: 3-Phosphonooxypyruvate <=> O-Phospho-L-serine. O-Phospho-L-serine + 2-Oxoglutarate <=> 3-Phosphonooxypyruvate + L-Glutamate (R04173, EC 2.6.1.52). Catalysed by phosphoserine aminotransferase: psat1 (135720545).
Step 3: O-Phospho-L-serine => L-Serine. O-Phospho-L-serine + H2O <=> L-Serine + Orthophosphate (R00582, EC 3.1.3.3). Catalysed by phosphoserine phosphatase: psph (135771481).

Reaction sequence 2
Step 1: Choline => Betaine aldehyde. Choline + Acceptor <=> Betaine aldehyde + Reduced acceptor (R01025, EC 1.1.99.1). Catalysed by choline dehydrogenase: chdh (135729870).
Step 2: Betaine aldehyde => Betaine. Betaine aldehyde + NAD+ + H2O <=> Betaine + NADH + 2 H+ (R02565, EC 1.2.1.8). Catalysed by aldehyde dehydrogenase family 7 member A1: aldh7a1 (135718113). Alternatively: Betaine aldehyde + NADP+ + H2O <=> Betaine + NADPH + 2 H+ (R02566, EC 1.2.1.8). Catalysed by aldehyde dehydrogenase family 7 member A1: aldh7a1.

Reaction sequence 3
Step 1: Glycine + Lipoylprotein <=> [Protein]-S8-aminomethyldihydrolipoyllysine + CO2 (R03425, EC 1.4.4.2). Catalysed by glycine cleavage system P protein (glycine dehydrogenase): gldc (135774347).
Step 2: [Protein]-S8-aminomethyldihydrolipoyllysine + Tetrahydrofolate <=> Dihydrolipoylprotein + 5,10-Methylenetetrahydrofolate + Ammonia (R04125, EC 2.1.2.10). Catalysed by glycine cleavage system T protein (aminomethyltransferase): amt (135729441).
Step 3: Dihydrolipoylprotein => Lipoylprotein. Dihydrolipoylprotein + NAD+ <=> Lipoylprotein + NADH + H+ (R03815, EC 1.8.1.4). Catalysed by dihydrolipoyl dehydrogenase: dld (135781522).
Step 4: From the substrate of step 2: Glycine + Tetrahydrofolate => Ammonia + 5,10-Methylenetetrahydrofolate. Glycine + Tetrahydrofolate + NAD+ <=> 5,10-Methylenetetrahydrofolate + Ammonia + CO2 + NADH + H+ (R01221, EC 1.4.1.27). Catalysed by glycine cleavage system P protein (glycine dehydrogenase): gldc; dihydrolipoyl dehydrogenase: dld; glycine cleavage system T protein (aminomethyltransferase): amt; glycine cleavage system H protein: gcshb (135743711), gcsha (135773893).

Reaction sequence 4
Step 1: Betaine => N,N-Dimethylglycine. Betaine + L-Homocysteine <=> N,N-Dimethylglycine + L-Methionine (R02821, EC 2.1.1.5). Catalysed by betaine-homocysteine S-methyltransferase: bhmt (135721387).
Step 2: N,N-Dimethylglycine => Sarcosine. N,N-Dimethylglycine + Tetrahydrofolate + Electron-transferring flavoprotein <=> Sarcosine + 5,10-Methylenetetrahydrofolate + Reduced electron-transferring flavoprotein (R01565, EC 1.5.8.4). Catalysed by dimethylglycine dehydrogenase: dmgdh (135721388).
Step 3: Sarcosine => Glycine. Sarcosine + Tetrahydrofolate + Electron-transferring flavoprotein <=> Glycine + 5,10-Methylenetetrahydrofolate + Reduced electron-transferring flavoprotein (R00611, EC 1.5.8.3). Catalysed by sarcosine dehydrogenase: sardh (135779599).

Reaction sequence 5
Step 1: L-Serine + L-Homocysteine => L-Cystathionine. L-Serine + L-Homocysteine <=> L-Cystathionine + H2O (R01290, EC 4.2.1.22). Catalysed by cystathionine beta-synthase: cbsb (135782584).
Step 2: L-Cystathionine <=> L-Cysteine. L-Cystathionine + H2O <=> L-Cysteine + Ammonia + 2-Oxobutanoate (R01001, EC 4.4.1.1). Catalysed by cystathionine gamma-lyase: 135757885.

Reaction sequence 6
Step 1: L-Arginine => Guanidinoacetate. L-Arginine + Glycine <=> L-Ornithine + Guanidinoacetate (R00565, EC 2.1.4.1). Catalysed by glycine amidinotransferase: gatm (135739885).
Step 2: Guanidinoacetate => Creatine. S-Adenosyl-L-methionine + Guanidinoacetate <=> S-Adenosyl-L-homocysteine + Creatine (R01883, EC 2.1.1.2). Catalysed by guanidinoacetate N-methyltransferase: gamt (135719203).
Step 3: Creatine => Phosphocreatine. ATP + Creatine <=> ADP + Phosphocreatine (R01881, EC 2.7.3.2). Catalysed by creatine kinase: ckbb (135738964), ckmt2a (135745474), ckmt1 (135781463), 135781465, ckba (135787335); creatine kinase M-type: 135741213, ckmb (135771091), ckma (135782997).
Step 4: Phosphocreatine => Creatinine. Phosphocreatine <=> Creatinine + Orthophosphate (R07420). Non-enzymatic.

Reaction sequence 7 (genes listed for only part of it)
Step 1: Betaine => N,N-Dimethylglycine. Reaction R13016. No gene is listed for this step.
Step 2: N,N-Dimethylglycine => Sarcosine. Reaction R01565 (dmgdh), as in step 2 of reaction sequence 4.
Step 3: Sarcosine => Glycine. Sarcosine + H2O + Oxygen <=> Glycine + Formaldehyde + Hydrogen peroxide (R00610, EC 1.5.3.1). Catalysed by sarcosine oxidase / L-pipecolate oxidase: pipox (135771090).
Step 4: Glycine <=> L-Serine. 5,10-Methylenetetrahydrofolate + Glycine + H2O <=> Tetrahydrofolate + L-Serine (R00945, EC 2.1.2.1). Catalysed by glycine hydroxymethyltransferase: shmt1 (135746588), shmt2 (135757787).
Step 5: L-Serine => Pyruvate. L-Serine <=> Pyruvate + Ammonia (R00220, EC 4.3.1.17, 4.3.1.19). Catalysed by threonine dehydratase: 135786538; L-serine/L-threonine ammonia-lyase: sdsl (135730886).

Further reactions
- Glycine <=> Sarcosine. S-Adenosyl-L-methionine + Glycine <=> S-Adenosyl-L-homocysteine + Sarcosine (R00367, EC 2.1.1.20). Catalysed by glycine N-methyltransferase: gnmt (135765271).
- Glycine <=> L-2-Amino-3-oxobutanoic acid. Acetyl-CoA + Glycine <=> CoA + L-2-Amino-3-oxobutanoic acid (R00371, EC 2.3.1.29). Catalysed by glycine C-acetyltransferase: gcat (135734014).
- Aminoacetone => Methylglyoxal. Aminoacetone + H2O + Oxygen <=> Methylglyoxal + Ammonia + Hydrogen peroxide (R02529, EC 1.4.3.21, 1.4.3.4). Catalysed by monoamine oxidase: maoa (135733370), 135779687; primary-amine oxidase: aoc2 (135767450).
- Glycine <=> Glyoxylate. Glycine + 2-Oxoglutarate <=> Glyoxylate + L-Glutamate (R00372, EC 2.6.1.44). Catalysed by alanine-glyoxylate transaminase / (R)-3-amino-2-methylpropionate-pyruvate transaminase: agxt2 (135721621); alanine-glyoxylate transaminase / serine-glyoxylate transaminase / serine-pyruvate transaminase: agxta (135718951), agxtb (135766745).
- Glycine => 5-Aminolevulinate. Succinyl-CoA + Glycine <=> 5-Aminolevulinate + CoA + CO2 (R00830, EC 2.3.1.37). Catalysed by 5-aminolevulinate synthase: alas2 (135729293), alas1 (135758121).
- L-Threonine => 2-Oxobutanoate. L-Threonine <=> 2-Oxobutanoate + Ammonia (R00996, EC 4.3.1.19). Catalysed by threonine dehydratase: 135786538; L-serine/L-threonine ammonia-lyase: sdsl.
- L-Threonine => L-2-Amino-3-oxobutanoic acid. L-Threonine + NAD+ <=> L-2-Amino-3-oxobutanoic acid + NADH + H+ (R01465, EC 1.1.1.103). Catalysed by threonine 3-dehydrogenase: tdh (135738998), tdh2 (135778401).
- L-Serine <=> Hydroxypyruvate. L-Serine + Pyruvate <=> Hydroxypyruvate + L-Alanine (R00585, EC 2.6.1.51). Catalysed by alanine-glyoxylate transaminase / serine-glyoxylate transaminase / serine-pyruvate transaminase: agxta, agxtb.
- L-Serine <=> Glycine. L-Serine + Glyoxylate <=> Hydroxypyruvate + Glycine (R00588, EC 2.6.1.45). Catalysed by alanine-glyoxylate transaminase / serine-glyoxylate transaminase / serine-pyruvate transaminase: agxta, agxtb.
- D-Serine <=> Pyruvate. D-Serine <=> Pyruvate + Ammonia (R00221, EC 4.3.1.18). Catalysed by D-serine ammonia-lyase: 135718792.
- L-Serine => L-Cysteine. L-Serine + Hydrogen sulfide <=> L-Cysteine + H2O (R00891, EC 4.2.1.22). Catalysed by cystathionine beta-synthase: cbsb.
- D-Glycerate <=> Hydroxypyruvate. D-Glycerate + NAD+ <=> Hydroxypyruvate + NADH + H+ (R01388, EC 1.1.1.81). Catalysed by glyoxylate/hydroxypyruvate reductase: grhpra (135758905), grhprb (135760959).
- D-Glycerate <=> Hydroxypyruvate. D-Glycerate + NADP+ <=> Hydroxypyruvate + NADPH + H+ (R01392, EC 1.1.1.79, 1.1.1.81). Catalysed by glyoxylate/hydroxypyruvate reductase: grhpra, grhprb.
- D-Glycerate => 2-Phospho-D-glycerate. D-Glycerate + ATP <=> 2-Phospho-D-glycerate + ADP (R08572, EC 2.7.1.165). Catalysed by glycerate 2-kinase: glyctk (135770124).
- 2-Phospho-D-glycerate <=> 3-Phospho-D-glycerate (R01518, EC 5.4.2.11). Catalysed by 2,3-bisphosphoglycerate-dependent phosphoglycerate mutase: pgam2 (135721771), pgam1b (135785685), pgam1a (135786915); bisphosphoglycerate/phosphoglycerate mutase: bpgm (135781427).

Name of this pathway: Glycine, serine and threonine metabolism - Paramisgurnus dabryanus (large-scale loach)
KEGG pathway pdab00260
Class: Metabolism > Amino acid metabolism

Modules complete in this genome
- Serine biosynthesis, glycerate-3P => serine (M00020)
- Cysteine biosynthesis, homocysteine + serine => cysteine (M00338)
- Creatine pathway (M00047)
- Betaine biosynthesis, choline => betaine (M00555)
- Glycine cleavage system (M00621)
- Betaine metabolism, animals, betaine => glycine (M00974)
